Organism: Brassica napus
Source: PlantRegMap
Method: promoter motif matches that lie in conserved elements or pass the FunTFBS conservation filter

Targets with a functional binding site (FunTFBS) (301):
BnaA06g39730D, BnaA05g35420D, BnaA08g02750D, BnaA10g19920D, BnaC09g29930D, BnaA02g29610D, BnaA02g01610D, BnaA02g35770D, BnaC05g17710D, BnaA07g25210D, BnaA09g49190D, BnaC05g07900D, BnaA06g18270D, BnaC04g29320D, BnaA01g15000D, BnaC04g10230D, BnaC03g01580D, BnaC07g44690D, BnaA05g26180D, BnaA09g08050D, BnaC05g00280D, BnaC09g08230D, BnaA10g00210D, BnaCnng26410D, BnaC07g20800D,
BnaA07g29360D, BnaA03g08810D, BnaA10g06860D, BnaC08g43490D, BnaA02g24690D, BnaC03g71280D, BnaA03g11060D, BnaC04g01670D, BnaC04g41130D, BnaC07g27150D, BnaA10g14270D, BnaC08g33910D, BnaA04g21790D, BnaA09g02810D, BnaAnng08250D, BnaA07g06210D, BnaA06g12430D, BnaC08g43960D, BnaA03g54610D, BnaA02g12320D, BnaA06g05150D, BnaC03g05850D, BnaC08g30320D, BnaC04g45640D, BnaC08g16740D,
BnaAnng15720D, BnaA03g51630D, BnaC04g34970D, BNAC03G02910D, BnaC05g25830D, BnaC09g32390D, BnaA07g27370D, BnaAnng27440D, BnaA09g55460D, BnaC06g04830D, BnaA09g45060D, BnaA01g33410D, BnaA02g19810D, BnaAnng33940D, BnaAnng27090D, BnaA08g04520D, BnaC09g36580D, BnaAnng18460D, BnaA01g05530D, BnaC07g49040D, BnaA05g03530D, BnaA05g03280D, BnaA02g32360D, BnaA01g23510D, BnaC06g15520D,
BnaC01g00210D, BnaC01g00830D, BnaA09g37520D, BnaA09g30660D, BnaC07g42490D, BnaA08g28680D, BnaA06g19300D, BnaA01g20520D, BnaC05g06710D, BnaA02g02420D, BnaC03g26690D, BnaC09g43670D, BnaCnng48950D, BnaA05g03520D, BnaC05g44730D, BnaA06g33080D, BnaC09g08710D, BnaA02g24700D, BnaA03g50850D, BNACNNG61640D, BnaA03g14010D, BnaC05g42300D, BnaC03g73630D, BnaC06g11460D, BnaC06g32560D,
BnaCnng07890D, BnaC03g03510D, BnaA05g30950D, BnaA06g34220D, BnaA01g32520D, BnaC01g44160D, BnaA05g20000D, BnaC02g23180D, BnaCnng68330D, BnaA09g18120D, BnaA08g24680D, BnaA05g04720D, BnaA09g19660D, BnaC03g16960D, BnaA04g26090D, BnaC09g36370D, BnaA10g18840D, BnaC04g47910D, BnaA05g35910D, BnaCnng57370D, BnaCnng29470D, BnaC08g31230D, BnaA03g35020D, BnaA09g08060D, BnaA01g36930D,
BnaC01g00790D, BnaC01g05230D, BnaC04g26830D, BnaC03g45710D, BnaC09g27130D, BnaA05g36390D, BnaC03g74050D, BnaC04g37460D, BnaA06g33090D, BnaC08g35810D, BnaA06g25290D, BnaC08g15110D, BnaC09g30090D, BnaA08g28690D, BnaA05g07370D, BnaA04g12330D, BnaC05g25660D, BnaA08g07550D, BnaC02g05880D, BnaC02g38190D, BnaC03g34040D, BnaA05g12060D, BnaC04g08360D, BnaC02g32640D, BnaC01g25820D,
BnaA01g10860D, BnaA01g34720D, BnaA05g06490D, BnaC04g46100D, BnaA02g30350D, BnaC08g20550D, BnaA04g10470D, BnaA05g23780D, BNACNNG09480D, BnaA05g18280D, BnaC03g77170D, BnaC03g42000D, BnaC02g41070D, BnaA08g02980D, BnaA06g00400D, BnaA07g25510D, BnaC04g14330D, BnaC05g45030D, BnaCnng73600D, BnaA05g17470D, BnaC03g62140D, BnaC05g09380D, BnaC03g25260D, BnaC08g01850D, BnaA08g23280D,
BnaC08g18580D, BNAC09G44430D, BnaA06g13850D, BnaA10g20400D, BnaA04g10260D, BnaC05g18140D, BnaCnng59540D, BnaA06g38260D, BnaC09g16620D, BnaC03g02500D, BnaC09g06670D, BnaC03g28560D, BnaA05g08820D, BnaA09g26850D, BnaC05g02860D, BnaA02g16200D, BnaA09g18190D, BnaC06g16940D, BnaA06g36450D, BnaCnng06060D, BnaC03g60800D, BnaC05g22420D, BnaC05g27870D, BnaCnng34620D, BnaA01g20530D,
BnaA02g32320D, BnaA10g14140D, BnaA09g11590D, BNAA03G00540D, BnaC05g00290D, BnaA08g10850D, BnaA01g25510D, BnaC06g08930D, BnaA06g08370D, BnaA07g16580D, BnaC09g38320D, BnaCnng06070D, BnaA06g10930D, BnaC03g11320D, BnaC04g03360D, BnaC03g53780D, BnaC04g19930D, BnaC03g66270D, BnaCnng50220D, BnaA05g33230D, BnaC04g04540D, BnaC03g11150D, BnaA09g10580D, BnaC06g20870D, BnaA04g17570D,
BnaC09g50050D, BnaCnng24630D, BnaA04g12920D, BnaCnng62500D, BnaA02g23180D, BnaC04g19940D, BNAC09G11110D, BnaAnng10640D, BnaC03g62400D, BnaC02g03320D, BnaC09g08240D, BnaA06g06160D, BnaA05g11950D, BnaA04g12570D, BnaC01g15510D, BnaC07g28610D, BnaC07g28600D, BnaC02g04730D, BnaA05g09770D, BnaC02g21680D, BnaA10g15740D, BnaA06g10940D, BnaC04g43200D, BnaC01g43540D, BnaC07g42500D,
BnaA07g34140D, BnaA03g38820D, BnaCnng13770D, BnaC05g06430D, BnaA08g19850D, BnaA08g06500D, BnaA01g33390D, BnaAnng26560D, BnaC06g39130D, BnaA09g08410D, BnaCnng10850D, BnaC09g43510D, BnaA08g20870D, BnaA09g19670D, BnaA08g23770D, BnaA03g29410D, BnaA07g33410D, BnaA06g19810D, BnaC08g26010D, BnaA06g03530D, BnaA02g26600D, BnaC03g19300D, BnaC03g13800D, BnaA05g30570D, BnaAnng27720D,
BnaC04g08190D, BnaC01g32570D, BnaA04g06630D, BnaCnng00590D, BnaCnng36970D, BnaA03g32130D, BnaA04g24160D, BnaA06g12420D, BnaC01g00410D, BnaC08g25400D, BnaA08g25100D, BnaA08g10880D, BnaC08g46770D, BnaC04g51130D, BnaC08g03290D, BnaA07g29260D, BnaA08g14930D, BnaA07g12690D, BnaA10g13820D, BnaAnng26460D, BnaC03g67770D, BnaAnng25370D, BnaC09g02030D, BnaC08g16440D, BnaC01g17710D,
BnaC07g07790D

Regulon: BnaC01g38230D targets
